Organism: Arabidopsis thaliana

Ligands in cell-cell communication lists:
- AT1G24140: listed by PlantPhoneDB; from orthologs
- AT1G59970: listed by PlantPhoneDB; from orthologs
- MMP: listed by PlantPhoneDB; from orthologs

Receptor: AT1G64210